Pathway: Butanoate metabolism - Pseudomonas putida DOT-T1E
KEGG pathway ppx00650
Organism: Pseudomonas putida DOT-T1E (Prokaryotes > Bacteria > other Gammaproteobacteria > Pseudomonas)
Derived from the reference map by orthology, which does not show that the pathway is active here.
Class: Metabolism > Carbohydrate metabolism

## Ketone body biosynthesis, acetyl-CoA => acetoacetate/3-hydroxybutyrate/acetone (module M00088, partly present)
(1) Acetyl-CoA <=> Acetoacetyl-CoA. 2 Acetyl-CoA <=> CoA + Acetoacetyl-CoA (R00238, EC 2.3.1.16, 2.3.1.9). Catalysed by acetyl-CoA C-acetyltransferase: thio (T1E_0548), thlA (T1E_0149), fadI (T1E_3753), pkt3 (T1E_3602).
(2) Acetoacetyl-CoA + Acetyl-CoA => (S)-3-Hydroxy-3-methylglutaryl-CoA. Reaction R01978. No gene is listed for this step.
(3) (S)-3-Hydroxy-3-methylglutaryl-CoA => Acetoacetate + Acetyl-CoA. (S)-3-Hydroxy-3-methylglutaryl-CoA <=> Acetyl-CoA + Acetoacetate (R01360, EC 4.1.3.4). Catalysed by hydroxymethylglutaryl-CoA lyase: hmgcl (T1E_0025), yngG (T1E_5186).
(4) Acetoacetate <=> (R)-3-Hydroxybutanoate. (R)-3-Hydroxybutanoate + NAD+ <=> Acetoacetate + NADH + H+ (R01361, EC 1.1.1.30). Catalysed by 3-hydroxybutyrate dehydrogenase: T1E_2429.
(5) From the product of step 3: Acetoacetate => Acetone. Reaction R01366. No gene is listed for this step.

## Further reactions
- 4-Aminobutanoate <=> Succinate semialdehyde. 4-Aminobutanoate + 2-Oxoglutarate <=> Succinate semialdehyde + L-Glutamate (R01648, EC 2.6.1.19). Catalysed by 5-aminovalerate/4-aminobutyrate aminotransferase: gabT (T1E_4645).
- Succinate semialdehyde => Succinate. Succinate semialdehyde + NAD+ + H2O <=> Succinate + NADH + H+ (R00713, EC 1.2.1.16, 1.2.1.24). Catalysed by succinate-semialdehyde dehydrogenase / glutarate-semialdehyde dehydrogenase: T1E_5542, T1E_4867, gabD (T1E_4646); succinate-semialdehyde dehydrogenase: yneI (T1E_1072).
- Succinate semialdehyde => Succinate. Succinate semialdehyde + NADP+ + H2O <=> Succinate + NADPH + H+ (R00714, EC 1.2.1.16, 1.2.1.79). Catalysed by succinate-semialdehyde dehydrogenase / glutarate-semialdehyde dehydrogenase: T1E_5542, T1E_4867, gabD; succinate-semialdehyde dehydrogenase: yneI.
- Acetoacetate <=> Acetoacetyl-CoA. Succinyl-CoA + Acetoacetate <=> Succinate + Acetoacetyl-CoA (R00410, EC 2.8.3.5). Catalysed by 3-oxoacid CoA-transferase subunit A: scoA (T1E_1103); 3-oxoacid CoA-transferase subunit B: ipsJ (T1E_1102).
- Acetoacetate => Acetoacetyl-CoA. ATP + Acetoacetate + CoA <=> AMP + Diphosphate + Acetoacetyl-CoA (R01357, EC 6.2.1.16). Catalysed by acetoacetyl-CoA synthetase: acsA2 (T1E_2427).
- Succinate <=> Fumarate. Quinone + Succinate <=> Hydroquinone + Fumarate (R02164, EC 1.3.5.1). Catalysed by succinate dehydrogenase flavoprotein subunit: sdhA (T1E_0431); succinate dehydrogenase iron-sulfur subunit: sdhB (T1E_0430); succinate dehydrogenase cytochrome b subunit: sdhC (T1E_0433); succinate dehydrogenase membrane anchor subunit: sdhD (T1E_0432).
- Pyruvate => (S)-2-Acetolactate. (S)-2-Acetolactate + CO2 <=> 2 Pyruvate (R00226, EC 2.2.1.6). Catalysed by acetolactate synthase I/II/III large subunit: ilvB (T1E_0251), ilvI (T1E_2130), ilvG (T1E_4866), T1E_5412; acetolactate synthase I/III small subunit: ilvH (T1E_2131).
- (R)-Acetoin <=> (R,R)-Butane-2,3-diol. (R,R)-Butane-2,3-diol + NAD+ <=> (R)-Acetoin + NADH + H+ (R02946, EC 1.1.1.4). Catalysed by (R,R)-butanediol dehydrogenase / meso-butanediol dehydrogenase / diacetyl reductase: bdhA (T1E_1534); meso-butanediol dehydrogenase / (S,S)-butanediol dehydrogenase / diacetyl reductase: T1E_5540, budC (T1E_5544).
- Diacetyl => (R)-Acetoin. (R)-Acetoin + NAD+ <=> Diacetyl + NADH + H+ (R02855, EC 1.1.1.303). Catalysed by (R,R)-butanediol dehydrogenase / meso-butanediol dehydrogenase / diacetyl reductase: bdhA; meso-butanediol dehydrogenase / (S,S)-butanediol dehydrogenase / diacetyl reductase: T1E_5540, budC.
- Diacetyl => (S)-Acetoin. Diacetyl + NADH + H+ <=> (S)-Acetoin + NAD+ (R09078, EC 1.1.1.304). Catalysed by meso-butanediol dehydrogenase / (S,S)-butanediol dehydrogenase / diacetyl reductase: T1E_5540, budC.
- (S)-Acetoin <=> (S,S)-Butane-2,3-diol. (S,S)-Butane-2,3-diol + NAD+ <=> (S)-Acetoin + NADH + H+ (R03707, EC 1.1.1.76). Catalysed by meso-butanediol dehydrogenase / (S,S)-butanediol dehydrogenase / diacetyl reductase: T1E_5540, budC.
- Butanal => Butanoyl-CoA. Butanal + CoA + NAD+ <=> Butanoyl-CoA + NADH + H+ (R01172, EC 1.2.1.10). Catalysed by acetaldehyde dehydrogenase: amnH (T1E_4257), tobI (T1E_4273).
- Butanoyl-CoA => Crotonoyl-CoA. Butanoyl-CoA + FAD <=> FADH2 + Crotonoyl-CoA (R01175, EC 1.3.8.1). Catalysed by butyryl-CoA dehydrogenase: mmgC (T1E_0547).
- Crotonoyl-CoA => Butanoyl-CoA. Butanoyl-CoA + NAD+ <=> Crotonoyl-CoA + NADH + H+ (R01171, EC 1.3.1.44). Catalysed by enoyl-[acyl-carrier protein] reductase / trans-2-enoyl-CoA reductase (NAD+): T1E_1542.
- Crotonoyl-CoA <=> (S)-3-Hydroxybutanoyl-CoA. (S)-3-Hydroxybutanoyl-CoA <=> Crotonoyl-CoA + H2O (R03026, EC 4.2.1.17). Catalysed by enoyl-CoA hydratase: T1E_5589, T1E_0546, T1E_5451, T1E_5533; 3-hydroxyacyl-CoA dehydrogenase / enoyl-CoA hydratase / 3-hydroxybutyryl-CoA epimerase / enoyl-CoA isomerase: fadB (T1E_0604).
- (S)-3-Hydroxybutanoyl-CoA <=> Acetoacetyl-CoA. (S)-3-Hydroxybutanoyl-CoA + NAD+ <=> Acetoacetyl-CoA + NADH + H+ (R01975, EC 1.1.1.35). Catalysed by 3-hydroxyacyl-CoA dehydrogenase / enoyl-CoA hydratase / 3-hydroxybutyryl-CoA epimerase / enoyl-CoA isomerase: fadB.
- (S)-3-Hydroxybutanoyl-CoA <=> Acetoacetyl-CoA. (S)-3-Hydroxybutanoyl-CoA + NADP+ <=> Acetoacetyl-CoA + NADPH + H+ (R01976, EC 1.1.1.157). Catalysed by 3-hydroxybutyryl-CoA dehydrogenase: hbdA (T1E_0150), paaH (T1E_5452), T1E_5534, T1E_5591.
- (S)-3-Hydroxybutanoyl-CoA <=> (R)-3-Hydroxybutanoyl-CoA (R03276, EC 5.1.2.3). Catalysed by 3-hydroxyacyl-CoA dehydrogenase / enoyl-CoA hydratase / 3-hydroxybutyryl-CoA epimerase / enoyl-CoA isomerase: fadB.
- (R)-3-Hydroxybutanoyl-CoA <=> Crotonoyl-CoA. (R)-3-Hydroxybutanoyl-CoA <=> Crotonoyl-CoA + H2O (R03027, EC 4.2.1.55). Catalysed by 3-hydroxybutyryl-CoA dehydratase: T1E_3097.
- (R)-3-Hydroxybutanoyl-CoA <=> Poly-beta-hydroxybutyrate. n (R)-3-Hydroxybutanoyl-CoA <=> Poly-beta-hydroxybutyrate + n CoA (R04254, EC 2.3.1.304). Catalysed by poly[(R)-3-hydroxyalkanoate] polymerase subunit PhaC: phaC (T1E_5660), phaA (T1E_5658).
- 4-Hydroxybutanoic acid <=> Succinate semialdehyde. 4-Hydroxybutanoic acid + NAD+ <=> Succinate semialdehyde + NADH + H+ (R01644, EC 1.1.1.61). Catalysed by 4-hydroxybutyrate dehydrogenase: dhaT (T1E_2653).
- Maleic acid <=> Fumarate (R01087, EC 5.2.1.1). Catalysed by maleate isomerase: T1E_5125.
- Succinyl-CoA <=> Succinate. Succinyl-CoA + Acetate <=> Acetyl-CoA + Succinate (R10343, EC 2.8.3.18). Catalysed by succinyl-CoA:acetate CoA-transferase: cat1 (T1E_0574).
- meso-2,3-Butanediol <=> (S)-Acetoin. meso-2,3-Butanediol + NAD+ <=> (S)-Acetoin + NADH + H+ (R10504, EC 1.1.1.-). Catalysed by (R,R)-butanediol dehydrogenase / meso-butanediol dehydrogenase / diacetyl reductase: bdhA.
- meso-2,3-Butanediol <=> (R)-Acetoin. meso-2,3-Butanediol + NAD+ <=> (R)-Acetoin + NADH + H+ (R10505, EC 1.1.1.-). Catalysed by meso-butanediol dehydrogenase / (S,S)-butanediol dehydrogenase / diacetyl reductase: T1E_5540, budC.
